Organism: Jeotgalicoccus saudimassiliensis. Proteins placed by automatic annotation (unreviewed entries).

Sub-pathway: malonyl-CoA from acetyl-CoA
Step 1 of 1: biotin carboxylase (EC 6.3.4.14). Genes: cfiB (BN1048_00804, A0A078M1I8)
  N(6)-biotinyl-L-lysyl-[protein] + hydrogencarbonate + ATP = N(6)-carboxybiotinyl-L-lysyl-[protein] + ADP + phosphate + H(+) [RHEA:13501]
Step 1 of 1: acetyl-CoA carboxytransferase (EC 2.1.3.15). Genes: accA (BN1048_01064, A0A078M3B9), accD (BN1048_01065, A0A078M5V1)
  N(6)-carboxybiotinyl-L-lysyl-[protein] + acetyl-CoA = N(6)-biotinyl-L-lysyl-[protein] + malonyl-CoA [RHEA:54728]

Pathway: malonyl-CoA biosynthesis (lipid metabolism) in Jeotgalicoccus saudimassiliensis.
